Organism: Aeromicrobium piscarium. Proteins placed by automatic annotation (unreviewed entries).

Sub-pathway: heme O from protoheme
Step 1 of 1: heme o synthase (EC 2.5.1.141). Genes: ctaB (FNM00_05965, A0A554SFZ8)
  heme b + (2E,6E)-farnesyl diphosphate + H2O = Fe(II)-heme o + diphosphate [RHEA:28070]

Pathway: heme O biosynthesis (porphyrin-containing compound metabolism) in Aeromicrobium piscarium.
